Mureine biosynthesis in Magnetococcus marinus MC-1

Genome GCF_000014865.1 (Alphaproteobacteria); 11 of 11 orthologous groups present.

- MurA, UDP-N-acetylglucosamine enolpyruvyl transferase (COG0766; EC 2.5.1.7): MMC1_RS06230 (WP_011712887.1, 419 aa)
  phosphoenolpyruvate + UDP-N-acetyl-alpha-D-glucosamine = UDP-N-acetyl-3-O-(1-carboxyvinyl)-alpha-D-glucosamine + phosphate
- MurB, UDP-N-acetylmuramate dehydrogenase (COG0812; 1.3.1.98): MMC1_RS03840 (WP_011712432.1, 311 aa)
  UDP-N-acetyl-alpha-D-muramate + NADP(+) = UDP-N-acetyl-3-O-(1-carboxyvinyl)-alpha-D-glucosamine + NADPH + H(+)
- MurC, UDP-N-acetylmuramate-alanine ligase (COG0773; EC 6.3.2.8): MMC1_RS03700 (WP_011712406.1, 466 aa), MMC1_RS03845 (WP_011712433.1, 476 aa)
  UDP-N-acetyl-alpha-D-muramate + L-alanine + ATP = UDP-N-acetyl-alpha-D-muramoyl-L-alanine + ADP + phosphate + H(+)
- MurD, UDP-N-acetylmuramoylalanine-D-glutamate ligase (COG0771; EC 6.3.2.9): MMC1_RS03860 (WP_011712436.1, 454 aa)
  UDP-N-acetyl-alpha-D-muramoyl-L-alanine + D-glutamate + ATP = UDP-N-acetyl-alpha-D-muramoyl-L-alanyl-D-glutamate + ADP + phosphate + H(+)
- MurE, UDP-N-acetylmuramyl tripeptide synthase (COG0769; EC 6.3.2.13): MMC1_RS03875 (WP_011712439.1, 495 aa)
  UDP-N-acetyl-alpha-D-muramoyl-L-alanyl-D-glutamate + meso-2,6-diaminopimelate + ATP = UDP-N-acetyl-alpha-D-muramoyl-L-alanyl-gamma-D-glutamyl-meso-2,6-diaminopimelate + ADP + phosphate + H(+)
- MurF, UDP-N-acetylmuramyl pentapeptide synthase (COG0770; EC 6.3.2.10): MMC1_RS03870 (WP_011712438.1, 469 aa)
  UDP-N-acetyl-alpha-D-muramoyl-L-alanyl-gamma-D-glutamyl-L-lysine + D-alanyl-D-alanine + ATP = UDP-N-acetyl-alpha-D-muramoyl-L-alanyl-gamma-D-glutamyl-L-lysyl-D-alanyl-D-alanine + ADP + phosphate + H(+)
- Rfe, UDP-N-acetylmuramyl pentapeptide phosphotransferase/UDP-N-acetylglucosamine-1-phosphate transferase (COG0472; EC 2.7.8.13): MMC1_RS03865 (WP_011712437.1, 362 aa), MMC1_RS04725 (WP_011712597.1, 347 aa)
  UDP-N-acetyl-alpha-D-muramoyl-L-alanyl-gamma-D-glutamyl-L-lysyl-D-alanyl-D-alanine + di-trans,octa-cis-undecaprenyl phosphate = Mur2Ac(oyl-L-Ala-gamma-D-Glu-L-Lys-D-Ala-D-Ala)-di-trans,octa-cis-undecaprenyl diphosphate + UMP
- MurG, UDP-N-acetylglucosamine:LPS N-acetylglucosamine transferase (COG0707; EC 2.4.1.227): MMC1_RS03850 (WP_011712434.1, 370 aa)
  Mur2Ac(oyl-L-Ala-gamma-D-Glu-L-Lys-D-Ala-D-Ala)-di-trans,octa-cis-undecaprenyl diphosphate + UDP-N-acetyl-alpha-D-glucosamine = beta-D-GlcNAc-(1->4)-Mur2Ac(oyl-L-Ala-gamma-D-Glu-L-Lys-D-Ala-D-Ala)-di-trans,octa-cis-undecaprenyl diphosphate + UDP + H(+)
- MurI, Glutamate racemase (COG0796; EC 5.1.1.3): MMC1_RS16545 (WP_011714783.1, 272 aa)
  L-glutamate = D-glutamate
- DdlA, D-alanine-D-alanine ligase (COG1181; EC 6.3.2.4): MMC1_RS01120 (WP_011711917.1, 588 aa), MMC1_RS03835 (WP_011712431.1, 310 aa)
  2 D-alanine + ATP = D-alanyl-D-alanine + ADP + phosphate + H(+)
- Alr, Alanine racemase (COG0787; EC 5.1.1.1): MMC1_RS01360 (WP_011711958.1, 396 aa)
  L-alanine = D-alanine
